Pathway: Histidine metabolism - Bos taurus (cow)
KEGG pathway bta00340
Organism: Bos taurus (cow) (Eukaryotes > Animals > Mammals > Artiodactyla)
Derived from the reference map by orthology, which does not show that the pathway is active here.
Class: Metabolism > Amino acid metabolism

## Histidine degradation, histidine => N-formiminoglutamate => glutamate (module M00045, complete in this genome)
Step 1: L-Histidine => Urocanate. L-Histidine <=> Urocanate + Ammonia (R01168, EC 4.3.1.3). Catalysed by histidine ammonia-lyase: HAL (615205).
Step 2: Urocanate => 4-Imidazolone-5-propanoate. 4-Imidazolone-5-propanoate <=> Urocanate + H2O (R02914, EC 4.2.1.49). Catalysed by urocanate hydratase: UROC1 (100336419).
Step 3: 4-Imidazolone-5-propanoate => N-Formimino-L-glutamate. 4-Imidazolone-5-propanoate + H2O <=> N-Formimino-L-glutamate (R02288, EC 3.5.2.7). Catalysed by imidazolonepropionase: AMDHD1 (505315).
Step 4: N-Formimino-L-glutamate => N-Formyl-L-glutamate. Reaction R02286. No gene is listed for this step.
Step 5: N-Formyl-L-glutamate => L-Glutamate. Reaction R00525. No gene is listed for this step.
  Alternative to steps 4-5: N-Formimino-L-glutamate <=> L-Glutamate. 5-Formiminotetrahydrofolate + L-Glutamate <=> Tetrahydrofolate + N-Formimino-L-glutamate (R02287, EC 2.1.2.5). Catalysed by glutamate formiminotransferase / formiminotetrahydrofolate cyclodeaminase: FTCD (535816).

## Further reactions
  N(pi)-Methyl-L-histidine => beta-Alanyl-N(pi)-methyl-L-histidine. ATP + N(pi)-Methyl-L-histidine + beta-Alanine <=> ADP + Orthophosphate + beta-Alanyl-N(pi)-methyl-L-histidine (R03286, EC 6.3.2.11). Catalysed by carnosine synthase: CARNS1 (783525).
  beta-Alanyl-N(pi)-methyl-L-histidine => N(pi)-Methyl-L-histidine. beta-Alanyl-N(pi)-methyl-L-histidine + H2O <=> beta-Alanine + N(pi)-Methyl-L-histidine (R03288, EC 3.4.13.20). Catalysed by beta-Ala-His dipeptidase: CNDP1 (614200).
  Imidazole-4-acetaldehyde => Imidazole-4-acetate. Imidazole-4-acetaldehyde + NAD+ + H2O <=> Imidazole-4-acetate + NADH + H+ (R04065, EC 1.2.1.3). Catalysed by aldehyde dehydrogenase (NAD+): ALDH1B1 (281618), ALDH2 (508629), ALDH3A2 (513967); aldehyde dehydrogenase family 9 member A1: ALDH9A1 (537539); aldehyde dehydrogenase family 7 member A1: ALDH7A1 (507477).
  N-Formyl-L-aspartate => L-Aspartate. N-Formyl-L-aspartate + H2O <=> Formate + L-Aspartate (R00526, EC 3.5.1.15). Catalysed by aspartoacylase: ASPA (509432).
  L-Histidine => Carnosine. ATP + L-Histidine + beta-Alanine <=> ADP + Orthophosphate + Carnosine (R01164, EC 6.3.2.11). Catalysed by carnosine synthase: CARNS1.
  Carnosine => L-Histidine. Carnosine + H2O <=> beta-Alanine + L-Histidine (R01166, EC 3.4.13.18, 3.4.13.20). Catalysed by beta-Ala-His dipeptidase: CNDP1; cytosolic nonspecific dipeptidase: CNDP2 (512626).
  L-Histidine => Histamine. L-Histidine <=> Histamine + CO2 (R01167, EC 4.1.1.22). Catalysed by histidine decarboxylase: HDC (515950).
  Histamine => Imidazole-4-acetaldehyde. Histamine + Oxygen + H2O <=> Imidazole-4-acetaldehyde + Ammonia + Hydrogen peroxide (R02150, EC 1.4.3.22). Catalysed by diamine oxidase: AOC1 (509751).
  Histamine => N-Methylhistamine. S-Adenosyl-L-methionine + Histamine <=> S-Adenosyl-L-homocysteine + N-Methylhistamine (R02155, EC 2.1.1.8). Catalysed by histamine N-methyltransferase: HNMT (613413).
  N-Methylhistamine => Methylimidazole acetaldehyde. N-Methylhistamine + H2O + Oxygen <=> Methylimidazole acetaldehyde + Ammonia + Hydrogen peroxide (R04674, EC 1.4.3.22, 1.4.3.4). Catalysed by monoamine oxidase: MAOA (281293), MAOB (338445); diamine oxidase: AOC1.
  Methylimidazole acetaldehyde => Methylimidazoleacetic acid. Methylimidazole acetaldehyde + NAD+ + H2O <=> Methylimidazoleacetic acid + NADH + H+ (R04996, EC 1.2.1.5). Catalysed by aldehyde dehydrogenase (NAD(P)+): ALDH3A1 (281617), 508879, ALDH3B1 (511469).
  Carnosine => beta-Alanyl-N(pi)-methyl-L-histidine. S-Adenosyl-L-methionine + Carnosine <=> S-Adenosyl-L-homocysteine + beta-Alanyl-N(pi)-methyl-L-histidine (R02144, EC 2.1.1.22). Catalysed by carnosine N-methyltransferase: CARNMT1 (538441).

## Compounds on the reference map, across all species
L-Glutamate; 2-Oxoglutarate; L-Aspartate; 5-Phospho-alpha-D-ribose 1-diphosphate; L-Histidine; Carnosine; Histamine; N-Formimino-L-glutamate; Urocanate; L-Histidinol; N-Formyl-L-aspartate; N-Formyl-L-glutamate; L-Histidinol phosphate; N(pi)-Methyl-L-histidine; beta-Alanyl-N(pi)-methyl-L-histidine; 3-(Imidazol-4-yl)-2-oxopropyl phosphate; L-Histidinal; 1-(5-Phospho-D-ribosyl)-ATP; Phosphoribosyl-AMP; Imidazole-4-acetate; Imidazol-5-yl-pyruvate; N-Formimino-L-aspartate; 4-Imidazolone-5-propanoate; 1-(5-Phosphoribosyl)imidazole-4-acetate; D-erythro-1-(Imidazol-4-yl)glycerol 3-phosphate; 1-(5'-Phosphoribosyl)-5-amino-4-imidazolecarboxamide; 5-(5-Phospho-D-ribosylaminoformimino)-1-(5-phosphoribosyl)-imidazole-4-carboxamide; N-(5'-Phospho-D-1'-ribulosylformimino)-5-amino-1-(5''-phospho-D-ribosyl)-4-imidazolecarboxamide; N-Methylhistamine; Imidazole-4-acetaldehyde; (1-Ribosylimidazole)-4-acetate; 4-Imidazolone-5-acetate; 4-(beta-Acetylaminoethyl)imidazole; Hydantoin-5-propionate; Imidazole lactate; Ergothioneine; Thiourocanic acid; 4-Oxoglutaramate; Hercynine; Methylimidazole acetaldehyde; Methylimidazoleacetic acid; N-Carbamyl-L-glutamate; Isoglutamine; Formylisoglutamine; Dihydrourocanate; S-(Hercyn-2-yl)-L-cysteine S-oxide; gamma-L-Glutamyl-S-(hercyn-2-yl)-L-cysteine S-oxide

## Modules complete in this genome
  Histidine degradation, histidine => N-formiminoglutamate => glutamate (M00045)

## Related pathways
  Pentose phosphate pathway; Purine metabolism; Alanine, aspartate and glutamate metabolism
